FMN biosynthesis in Pararhodospirillum oryzae

Class: Cofactor biosynthesis. Proteins placed by automatic annotation (unreviewed entries).

Sub-pathway: FMN from riboflavin (ATP route)
Step 1 of 1: riboflavin kinase (EC 2.7.1.26); FAD synthase (EC 2.7.7.2). Genes: ROR02_07890 (A0A512H5E2)
  riboflavin + ATP = FMN + ADP + H(+) [RHEA:14357]
  FMN + ATP + H(+) = FAD + diphosphate [RHEA:17237]
